Peptidoglycan recycling in Ciceribacter lividus

Class: Cell wall biogenesis. Proteins placed by automatic annotation (unreviewed entries).

Member: anhydro-N-acetylmuramic acid kinase (EC 2.7.1.170). Genes: anmK (DFR48_101606, A0A6I7HRS5)
  1,6-anhydro-N-acetyl-beta-muramate + ATP + H2O = N-acetyl-D-muramate 6-phosphate + ADP + H(+) [RHEA:24952]
